MapMan bin: Polyamine metabolism > spermidine biosynthesis > spermidine synthase
Species: Olea europaea
Database: MapMan bin assignment (PLAZA 5.0)
Identifier: 8.2.2
Parent bin: Polyamine metabolism > spermidine biosynthesis

Genes assigned to this bin (1):
- Oeu036105.1
